Organism: Zalophus californianus. Proteins placed by automatic annotation (unreviewed entries).

Sub-pathway: zymosterol from lanosterol
Step 5 of 6: 3beta-hydroxysteroid 3-dehydrogenase (EC 1.1.1.270); 17beta-estradiol 17-dehydrogenase (EC 1.1.1.62); 3beta-(or 20alpha)-hydroxysteroid dehydrogenase (EC 1.1.1.210). Genes: HSD17B7 (A0A6P9EZ28)
  a 3beta-hydroxysteroid + NADP(+) = a 3-oxosteroid + NADPH + H(+) [RHEA:34787]
  3-dehydro-4alpha-methylzymosterol + NADPH + H(+) = 4alpha-methylzymosterol + NADP(+) [RHEA:36379]
  5alpha-cholest-8-en-3-one + NADPH + H(+) = 5alpha-cholest-8-en-3beta-ol + NADP(+) [RHEA:46852]
  4alpha-methyl-5alpha-cholest-8-en-3-one + NADPH + H(+) = 4alpha-methyl-5alpha-cholest-8-en-3beta-ol + NADP(+) [RHEA:46832]
  17beta-estradiol + NADP(+) = estrone + NADPH + H(+) [RHEA:24616]
  zymosterone + NADPH + H(+) = zymosterol + NADP(+) [RHEA:33459]
  4alpha-methyl-5alpha-cholest-7-en-3beta-ol + NADP(+) = 4alpha-methyl-5alpha-cholest-7-en-3-one + NADPH + H(+) [RHEA:18409]
  5alpha-androstane-3beta,17beta-diol + NADP(+) = 17beta-hydroxy-5alpha-androstan-3-one + NADPH + H(+) [RHEA:16297]

Pathway: zymosterol biosynthesis (steroid biosynthesis) in Zalophus californianus.
